fatty acid elongation -- saturated

Organism: Mimulus guttatus
Source: MguttatusCyc enzyme list, placed on PMN pathways by enzyme name (computationally predicted pathway/genome database)

Reactions in order:
1. a 2,3,4-saturated fatty acyl-[acp] + a malonyl-[acp] + H+ => a 3-oxoacyl-[acyl-carrier protein] + CO2 + a soluble [acyl-carrier protein] (EC 2.3.1.179, 2.3.1.41; 3-OXOACYL-ACP-SYNTH-RXN)
   no enzyme is linked to this step in the database
2. a 3-oxoacyl-[acyl-carrier protein] + NADPH + H+ => a (3R)-3-hydroxyacyl-[acyl-carrier protein] + NADP+ (EC 1.1.1.100; 3-OXOACYL-ACP-REDUCT-RXN)
   enzyme: 3-oxoacyl-[ACP] reductase, encoded by Migut.K00145, Migut.K00696, Migut.B00726, Migut.B00727, Migut.J01638
3. a (3R)-3-hydroxyacyl-[acyl-carrier protein] => a trans-2-enoyl-[acyl-carrier protein] + H2O (EC 4.2.1.59; 3-HYDROXYDECANOYL-ACP-DEHYDR-RXN)
   enzyme: 3-hydroxyacyl-[acp] dehydratase, encoded by Migut.B00624
4. a trans-2-enoyl-[acyl-carrier protein] + NADH + H+ => a 2,3,4-saturated fatty acyl-[acp] + NAD+ (EC 1.3.1.9; ENOYL-ACP-REDUCT-NADH-RXN)
   enzyme: 2,3,4-saturated fatty acyl-[acp]:NAD+ oxidoreductase, encoded by Migut.K00038, Migut.B00589, Migut.D00546
5. NADPH + a trans-2-enoyl-[acyl-carrier protein] + H+ => a 2,3,4-saturated fatty acyl-[acp] + NADP+ (EC 1.3.1.10, 1.3.1.104, 1.3.1.39; ENOYL-ACP-REDUCT-NADPH-RXN)
   enzyme: 2,3,4-saturated fatty acyl-[acp] dehydrogenase, encoded by Migut.D02165
   follows step 3

Genes (10): Migut.K00145, Migut.K00696, Migut.B00726, Migut.B00727, Migut.J01638, Migut.B00624, Migut.K00038, Migut.B00589, Migut.D00546, Migut.D02165

Identifier: FASYN-ELONG-PWY
Pathway class: Fatty Acid Biosynthesis
Linked pathways: an acetoacetyl-[acp] -> fatty acid biosynthesis initiation I
Evidence in the reference record: experimental

Summary (from the reference record of this pathway):
The existence of this pathway in Arabidopsis is supported by literature evidence. The computational assignments of enzymes and genes to the pathway remain to be validated. Condensing enzymes, KAS I and KAS II are responsible for the elongation steps from C4 to C16, and from C16 to C18, respectively.
